Lipid metabolism > fatty acid biosynthesis > citrate shuttle > MPC pyruvate carrier complex > component MPC2
Spirodela polyrhiza, MapMan bin assignment (PLAZA 5.0)

Identifier: 5.1.1.5.2
Parent bin: Lipid metabolism > fatty acid biosynthesis > citrate shuttle > MPC pyruvate carrier complex

Genes assigned to this bin (1):
- Spipo12G0002700
